A KEGG organism pathway
Organism: Bacillus anthracis H9401 (Prokaryotes > Bacteria > Bacilli > Bacillus)
The steps and any description are KEGG's general ones. This genome's genes are matched to them by orthology.

## Reactions
- L-Tyrosine <=> 3-(4-Hydroxyphenyl)pyruvate. L-Tyrosine + 2-Oxoglutarate <=> 3-(4-Hydroxyphenyl)pyruvate + L-Glutamate (R00734, EC 2.6.1.1, 2.6.1.9). Catalysed by aspartate aminotransferase: H9401_1475; histidinol-phosphate aminotransferase: H9401_1448, H9401_2819.
- Prephenate => 3-(4-Hydroxyphenyl)pyruvate. Prephenate + NAD+ <=> 3-(4-Hydroxyphenyl)pyruvate + CO2 + NADH + H+ (R01728, EC 1.3.1.12). Catalysed by prephenate dehydrogenase: H9401_2818.

The pathway described above: Novobiocin biosynthesis - Bacillus anthracis H9401
KEGG pathway bax00401
Class: Metabolism > Biosynthesis of other secondary metabolites
